Oxidative phosphorylation in Bythopirellula polymerisocia

Class: Energy metabolism. Proteins placed by automatic annotation (unreviewed entries).

Member: cytochrome-c oxidase (EC 7.1.1.9). Genes: ctaD (Pla144_13610, A0A5C6CWI7)
  4 Fe(II)-[cytochrome c] + O2 + 8 H(+)(in) = 4 Fe(III)-[cytochrome c] + 2 H2O + 4 H(+)(out) [RHEA:11436]
